Acarbose and validamycin biosynthesis - Streptococcus iners
KEGG pathway sins00525
Organism: Streptococcus iners (Prokaryotes > Bacteria > Bacilli > Streptococcus)
The steps and any description are KEGG's general ones. This genome's genes are matched to them by orthology.
Only part of this genome's gene assignments is listed here.
Class: Metabolism > Biosynthesis of other secondary metabolites

[Reactions]
- D-Glucose 1-phosphate => dTDP-glucose. dTTP + D-Glucose 1-phosphate <=> Diphosphate + dTDP-glucose (R02328, EC 2.7.7.24). Catalysed by glucose-1-phosphate thymidylyltransferase: rfbA (PW252_04330).
- dTDP-glucose => dTDP-4-oxo-6-deoxy-D-glucose. dTDP-glucose <=> dTDP-4-oxo-6-deoxy-D-glucose + H2O (R06513, EC 4.2.1.46). Catalysed by dTDP-glucose 4,6-dehydratase: rfbB (PW252_04345).
